Organism: Leptospira kirschneri str. 200802841. Proteins placed by automatic annotation (unreviewed entries).

Sub-pathway: (S)-malate from fumarate
Step 1 of 1: fumarate hydratase (EC 4.2.1.2). Genes: fumC (LEP1GSC131_3787, A0A828YB29)
  (S)-malate = fumarate + H2O [RHEA:12460]

Sub-pathway: isocitrate from oxaloacetate
Step 1 of 2: citrate synthase (unknown stereospecificity) (EC 2.3.3.16); citrate (Si)-synthase (EC 2.3.3.1). Genes: gltA (LEP1GSC131_1720, A0A828Y149), LEP1GSC131_0247 (A0A828Y9G7)
  oxaloacetate + acetyl-CoA + H2O = citrate + CoA + H(+) [RHEA:16845]
Step 2 of 2: aconitate hydratase (EC 4.2.1.3). Genes: LEP1GSC131_3055 (A0A828Y8I4)
  citrate = D-threo-isocitrate [RHEA:10336]

Sub-pathway: succinate from succinyl-CoA (ligase route)
Step 1 of 1: succinate--CoA ligase (ADP-forming) (EC 6.2.1.5); succinate--CoA ligase (GDP-forming) (EC 6.2.1.4). Genes: sucD (LEP1GSC131_3418, A0A828Y073), sucC (LEP1GSC131_3419, A0A828YA80)
  succinate + ATP + CoA = succinyl-CoA + ADP + phosphate [RHEA:17661]
  GTP + succinate + CoA = succinyl-CoA + GDP + phosphate [RHEA:22120]

Pathway: tricarboxylic acid cycle (carbohydrate metabolism) in Leptospira kirschneri str. 200802841.
